Pathway: Oxidative phosphorylation - Liberibacter crescens
KEGG pathway lcc00190
Organism: Liberibacter crescens (Prokaryotes > Bacteria > Alphaproteobacteria > Liberibacter)
Projected from a reference pathway through KEGG orthologs, so not all of it need apply to this organism.
Class: Metabolism > Energy metabolism

[Reactions]
Succinate + Quinone => Fumarate + Hydroquinone. Quinone + Succinate <=> Hydroquinone + Fumarate (R02164, EC 1.3.5.1). Catalysed by succinate dehydrogenase flavoprotein subunit: B488_07490; succinate dehydrogenase iron-sulfur subunit: B488_07480; succinate dehydrogenase cytochrome b subunit: B488_07510; succinate dehydrogenase membrane anchor subunit: B488_07500.
Ubiquinone + NADH + H+ => Ubiquinol + NAD+. Ubiquinone + NADH + H+ + 4 H+ <=> Ubiquinol + NAD+ + 4 H+ (R11945, EC 7.1.1.2). Catalysed by NADH-quinone oxidoreductase subunit A: B488_02570; NADH-quinone oxidoreductase subunit B: B488_02580; NADH-quinone oxidoreductase subunit C: B488_02590; NADH-quinone oxidoreductase subunit D: B488_02600; NADH-quinone oxidoreductase subunit E: B488_02610; NADH-quinone oxidoreductase subunit F: B488_02620; NADH-quinone oxidoreductase subunit G: B488_02630; NADH-quinone oxidoreductase subunit H: B488_02640; NADH-quinone oxidoreductase subunit I: B488_02650; NADH-quinone oxidoreductase subunit J: B488_02660; NADH-quinone oxidoreductase subunit K: B488_02670; NADH-quinone oxidoreductase subunit L: B488_02680; NADH-quinone oxidoreductase subunit M: B488_02690; NADH-quinone oxidoreductase subunit N: B488_02700.

[Other genes on the map]
B488_02230: Heme O synthase, protoheme IX farnesyltransferase COX10-CtaB [K02257; EC 2.5.1.141]
B488_00840: Cytochrome O ubiquinol oxidase subunit IV [K02300]
B488_00830: Cytochrome O ubiquinol oxidase subunit III [K02299]
B488_00820: Cytochrome O ubiquinol oxidase subunit I [K02298; EC 7.1.1.3]
B488_00810: Cytochrome O ubiquinol oxidase subunit II [K02297; EC 7.1.1.3]
B488_01440: Cytochrome d ubiquinol oxidase subunit I [K00425; EC 7.1.1.7]
B488_01450: Cytochrome d ubiquinol oxidase subunit II [K00426; EC 7.1.1.7]
B488_01460: hypothetical protein [K00424; EC 7.1.1.7]
B488_11790: ATP synthase alpha chain [K02111; EC 7.1.2.2, 7.2.2.1]
B488_11770: ATP synthase beta chain [K02112; EC 7.1.2.2, 7.2.2.1]
B488_11780: ATP synthase gamma chain [K02115]
B488_11800: putative ATP synthase delta chain [K02113]
B488_11760: ATP synthase epsilon chain [K02114]
B488_07350: ATP synthase A chain [K02108]
B488_07320: ATP synthase protein, subunit B [K02109]
B488_07330: putative ATP synthase subunit B' transmembrane protein [K02109]
B488_07340: ATP synthase C chain [K02110]
B488_10200: Inorganic pyrophosphatase [K01507; EC 3.6.1.1]
B488_10710: Polyphosphate kinase [K00937; EC 2.7.4.1]

[Modules complete in this genome]
Cytochrome bd ubiquinol oxidase (M00153)
NADH:quinone oxidoreductase, prokaryotes (M00144)
Succinate dehydrogenase, prokaryotes (M00149)
Cytochrome o ubiquinol oxidase (M00417)
F-type ATPase, prokaryotes and chloroplasts (M00157)
